One subsystem of AGORA2 Edwardsiella tarda FL95 01, a genome-scale metabolic model of Edwardsiella tarda FL95 01, version 2.01: 4 reactions and 3 genes.

1. Aminobutyraldehyde Dehydrogenase, EC 1.2.1.-, 1.2.1.19, 1.2.1.3
   4-Aminobutanal + H2O + NAD+ → 4-Aminobutanoate + 2 H+ + NADH  (cytosol)
   Genes: Edwardsiella_tarda_FL95_01__.RAST.CDS.1484 or Edwardsiella_tarda_FL95_01__.RAST.CDS.352

2. 4-Aminobutyraldehyde:nad[c]+ oxidoreductase, EC 1.2.1.3
   4-Aminobutanal + H2O + NADP+ ⇌ 4-Aminobutanoate + 2 H+ + NADPH  (cytosol)
   Genes: Edwardsiella_tarda_FL95_01__.RAST.CDS.1484 or Edwardsiella_tarda_FL95_01__.RAST.CDS.352

3. Aspartate 1-Decarboxylase, EC 4.1.1.11, 4.1.1.15
   L-aspartate + H+ → beta-alanine + CO2  (cytosol)
   Genes: Edwardsiella_tarda_FL95_01__.RAST.CDS.2626

4. Beta-Aminopropion Aldehyde:NAD+ Oxidoreductase
   beta-Aminopropion aldehyde + H2O + NAD+ → beta-alanine + 2 H+ + NADH  (cytosol)
   Genes: Edwardsiella_tarda_FL95_01__.RAST.CDS.352 or Edwardsiella_tarda_FL95_01__.RAST.CDS.1484

Subsystem: Beta-alanine metabolism